Organism: Thermaerobacillus caldiproteolyticus. Proteins placed by automatic annotation (unreviewed entries).

Sub-pathway: CDP-diacylglycerol from sn-glycerol 3-phosphate
Step 3 of 3: phosphatidate cytidylyltransferase (EC 2.7.7.41). Genes: HNR31_000729 (A0A7V9Z4N5)
  a 1,2-diacyl-sn-glycero-3-phosphate + CTP + H(+) = a CDP-1,2-diacyl-sn-glycerol + diphosphate [RHEA:16229]

Pathway: CDP-diacylglycerol biosynthesis (phospholipid metabolism) in Thermaerobacillus caldiproteolyticus.
